Molybdopterin biosynthesis in Drosophila mauritiana

Class: Cofactor biosynthesis. Proteins placed by automatic annotation (unreviewed entries).

Member: molybdopterin synthase (EC 2.8.1.12). Genes: LOC117143632 (A0A6P8KJM8)
  2 [molybdopterin-synthase sulfur-carrier protein]-C-terminal-Gly-aminoethanethioate + cyclic pyranopterin phosphate + H2O = molybdopterin + 2 [molybdopterin-synthase sulfur-carrier protein]-C-terminal Gly-Gly + 2 H(+) [RHEA:26333]
Member: molybdopterin molybdotransferase (EC 2.10.1.1); molybdopterin adenylyltransferase (EC 2.7.7.75). Genes: LOC117147707 (A0A6P8KNI5)
  adenylyl-molybdopterin + molybdate = Mo-molybdopterin + AMP + H(+) [RHEA:35047]
  molybdopterin + ATP + H(+) = adenylyl-molybdopterin + diphosphate [RHEA:31331]
Member: cyclic pyranopterin monophosphate synthase (EC 4.6.1.17); GTP 3',8-cyclase (EC 4.1.99.22). Genes: LOC117139966 (A0A6P8JQ25)
  (8S)-3',8-cyclo-7,8-dihydroguanosine 5'-triphosphate = cyclic pyranopterin phosphate + diphosphate [RHEA:49580]
  GTP + AH2 + S-adenosyl-L-methionine = (8S)-3',8-cyclo-7,8-dihydroguanosine 5'-triphosphate + 5'-deoxyadenosine + L-methionine + A + H(+) [RHEA:49576]
Other members. Genes: LOC117143633 (A0A6P8K5X1)
